Organism: Hordeum vulgare
Source: MapMan bin assignment (PLAZA 5.0)

U2-type-intron-specific major spliceosome (56):
Horvu_MOREX_1H01G146600, Horvu_MOREX_1H01G206900, Horvu_MOREX_1H01G240700, Horvu_MOREX_1H01G267900, Horvu_MOREX_1H01G269900, Horvu_MOREX_1H01G281200, Horvu_MOREX_1H01G295100, Horvu_MOREX_1H01G311200, Horvu_MOREX_1H01G499100, Horvu_MOREX_1H01G505100, Horvu_MOREX_1H01G531900, Horvu_MOREX_1H01G539300, Horvu_MOREX_1H01G565900, Horvu_MOREX_2H01G220600, Horvu_MOREX_2H01G305000, Horvu_MOREX_2H01G414600, Horvu_MOREX_2H01G452700, Horvu_MOREX_2H01G678000, Horvu_MOREX_2H01G680300, Horvu_MOREX_3H01G095000, Horvu_MOREX_3H01G118000, Horvu_MOREX_3H01G360500, Horvu_MOREX_3H01G373600, Horvu_MOREX_3H01G574800, Horvu_MOREX_3H01G678000,
Horvu_MOREX_4H01G188500, Horvu_MOREX_4H01G215000, Horvu_MOREX_4H01G231900, Horvu_MOREX_4H01G300600, Horvu_MOREX_4H01G339100, Horvu_MOREX_4H01G341600, Horvu_MOREX_4H01G358600, Horvu_MOREX_5H01G283400, Horvu_MOREX_5H01G330300, Horvu_MOREX_5H01G428000, Horvu_MOREX_5H01G536100, Horvu_MOREX_5H01G660200, Horvu_MOREX_5H01G717400, Horvu_MOREX_5H01G733200, Horvu_MOREX_5H01G755400, Horvu_MOREX_6H01G036200, Horvu_MOREX_6H01G040000, Horvu_MOREX_6H01G125500, Horvu_MOREX_6H01G139300, Horvu_MOREX_6H01G195900, Horvu_MOREX_6H01G283800, Horvu_MOREX_6H01G327700, Horvu_MOREX_6H01G447200, Horvu_MOREX_6H01G530900, Horvu_MOREX_6H01G592300,
Horvu_MOREX_7H01G142900, Horvu_MOREX_7H01G374200, Horvu_MOREX_7H01G440200, Horvu_MOREX_7H01G532400, Horvu_MOREX_7H01G532800, Horvu_MOREX_7H01G670300

U1/U2/U4/U5-associated Sm accessory ribonucleoprotein complex (11):
Horvu_MOREX_2H01G213600, Horvu_MOREX_2H01G349100, Horvu_MOREX_2H01G490700, Horvu_MOREX_3H01G283400, Horvu_MOREX_3H01G693100, Horvu_MOREX_4H01G519000, Horvu_MOREX_4H01G539200, Horvu_MOREX_5H01G088900, Horvu_MOREX_6H01G304800, Horvu_MOREX_7H01G410100, Horvu_MOREX_7H01G665500

U6-associated LSm accessory ribonucleoprotein complex (9):
Horvu_MOREX_2H01G724900 Horvu_MOREX_1H01G482000 Horvu_MOREX_1H01G617900 Horvu_MOREX_3H01G510700 Horvu_MOREX_2H01G418000 Horvu_MOREX_3H01G234100 Horvu_MOREX_2H01G468000 Horvu_MOREX_7H01G405400 Horvu_MOREX_1H01G357400

U12-type-intron-specific minor spliceosome (10):
Horvu_MOREX_2H01G403500, Horvu_MOREX_1H01G279600, Horvu_MOREX_6H01G023400, Horvu_MOREX_3H01G197400, Horvu_MOREX_2H01G146000, Horvu_MOREX_2H01G680200, Horvu_MOREX_6H01G112500, Horvu_MOREX_5H01G459200, Horvu_MOREX_5H01G605000, Horvu_MOREX_3H01G225800

Spliceosome-associated non-snRNP MOS4-associated complex (27):
Horvu_MOREX_5H01G400600, Horvu_MOREX_7H01G145400, Horvu_MOREX_5H01G438800, Horvu_MOREX_3H01G242500, Horvu_MOREX_4H01G235400, Horvu_MOREX_5H01G470500, Horvu_MOREX_6H01G129300, Horvu_MOREX_3H01G519400, Horvu_MOREX_6H01G053400, Horvu_MOREX_1H01G246800, Horvu_MOREX_4H01G498600, Horvu_MOREX_7H01G565300, Horvu_MOREX_6H01G084400, Horvu_MOREX_7H01G201600, Horvu_MOREX_6H01G084500, Horvu_MOREX_5H01G639600, Horvu_MOREX_6H01G084300, Horvu_MOREX_4H01G348600, Horvu_MOREX_7H01G523700, Horvu_MOREX_7H01G420300, Horvu_MOREX_7H01G222200, Horvu_MOREX_6H01G482900, Horvu_MOREX_1H01G472200, Horvu_MOREX_2H01G167700, Horvu_MOREX_3H01G233200,
Horvu_MOREX_6H01G323000, Horvu_MOREX_4H01G220400

Spliceosome-associated non-snRNP factor activities (24):
Horvu_MOREX_4H01G535100, Horvu_MOREX_4H01G183200, Horvu_MOREX_7H01G055500, Horvu_MOREX_4H01G045300, Horvu_MOREX_4H01G251700, Horvu_MOREX_4H01G232900, Horvu_MOREX_4H01G317900, Horvu_MOREX_2H01G008100, Horvu_MOREX_5H01G000100, Horvu_MOREX_4H01G257500, Horvu_MOREX_4H01G024400, Horvu_MOREX_3H01G381300, Horvu_MOREX_7H01G424900, Horvu_MOREX_6H01G074100, Horvu_MOREX_7H01G717700, Horvu_MOREX_2H01G186200, Horvu_MOREX_7H01G345500, Horvu_MOREX_2H01G125900, Horvu_MOREX_4H01G170300, Horvu_MOREX_5H01G133000, Horvu_MOREX_3H01G324700, Horvu_MOREX_7H01G375400, Horvu_MOREX_7H01G100700, Horvu_MOREX_3H01G263500

Spliceosome assembly and disassembly (20):
Horvu_MOREX_1H01G356700, Horvu_MOREX_6H01G563700, Horvu_MOREX_7H01G177100, Horvu_MOREX_4H01G386900, Horvu_MOREX_5H01G065100, Horvu_MOREX_4H01G287200, Horvu_MOREX_7H01G580700, Horvu_MOREX_6H01G030800, Horvu_MOREX_3H01G285200, Horvu_MOREX_1H01G617600, Horvu_MOREX_5H01G739200, Horvu_MOREX_3H01G375300, Horvu_MOREX_4H01G044100, Horvu_MOREX_2H01G317500, Horvu_MOREX_2H01G171700, Horvu_MOREX_2H01G197400, Horvu_MOREX_4H01G530900, Horvu_MOREX_7H01G398600, Horvu_MOREX_7H01G229400, Horvu_MOREX_1H01G588700

Degrading (1):
Horvu_MOREX_4H01G059000

MapMan bin: RNA processing > pre-mRNA splicing
Identifier: 16.2
Parent bin: RNA processing
Child terms with annotated genes: RNA processing > pre-mRNA splicing > U2-type-intron-specific major spliceosome (56); RNA processing > pre-mRNA splicing > U1/U2/U4/U5-associated Sm accessory ribonucleoprotein complex (11); RNA processing > pre-mRNA splicing > U6-associated LSm accessory ribonucleoprotein complex (9); RNA processing > pre-mRNA splicing > U12-type-intron-specific minor spliceosome (10); RNA processing > pre-mRNA splicing > spliceosome-associated non-snRNP MOS4-associated complex (MAC) (27); RNA processing > pre-mRNA splicing > spliceosome-associated non-snRNP factor activities (24); RNA processing > pre-mRNA splicing > spliceosome assembly and disassembly (20); RNA processing > pre-mRNA splicing > intron-lariat-RNA degrading (1)
